Organism: Pseudomonas viridiflava ICMP 13104. Proteins placed by automatic annotation (unreviewed entries).

Member. Genes: AO067_08345 (A0A0W0H4E5)
  apo-[peptidyl-carrier protein] + CoA = holo-[peptidyl-carrier protein] + adenosine 3',5'-bisphosphate + H(+) [RHEA:46228]
  apo-[aryl-carrier protein] + CoA = holo-[aryl-carrier protein] + adenosine 3',5'-bisphosphate + H(+) [RHEA:48404]

Pathway: enterobactin biosynthesis (siderophore biosynthesis) in Pseudomonas viridiflava ICMP 13104.
